Organism: Beta vulgaris
Source: MapMan bin assignment (PLAZA 5.0)

Genes assigned to this bin (2):
- EL10Ac5g11323
- EL10Ac2g04253

MapMan bin: Protein homeostasis > ubiquitin-proteasome system > 26S proteasome > 20S core particle > alpha-type components > component alpha type-3
Identifier: 19.2.5.1.1.3
Parent bin: Protein homeostasis > ubiquitin-proteasome system > 26S proteasome > 20S core particle > alpha-type components
